L-arginine biosynthesis in Fluviispira multicolorata

Class: Amino-acid biosynthesis. Proteins placed by automatic annotation (unreviewed entries).

Sub-pathway: carbamoyl phosphate from bicarbonate
Step 1 of 1: carbamoyl-phosphate synthase (glutamine-hydrolyzing) (EC 6.3.5.5). Genes: carA (GCL57_12360, A0A833JDH5)
  hydrogencarbonate + L-glutamine + 2 ATP + H2O = carbamoyl phosphate + L-glutamate + 2 ADP + phosphate + 2 H(+) [RHEA:18633]
  L-glutamine + H2O = L-glutamate + NH4(+) [RHEA:15889]

Sub-pathway: L-arginine from L-ornithine and carbamoyl phosphate
Step 2 of 3: argininosuccinate synthase (EC 6.3.4.5). Genes: argG (GCL57_00475, A0A833N6B4)
  L-citrulline + L-aspartate + ATP = 2-(N(omega)-L-arginino)succinate + AMP + diphosphate + H(+) [RHEA:10932]
Step 3 of 3: argininosuccinate lyase (EC 4.3.2.1). Genes: argH (GCL57_03705, A0A833JDA2), GCL57_13650 (A0A833N4J4)
  2-(N(omega)-L-arginino)succinate = fumarate + L-arginine [RHEA:24020]

Not placed at a step:
Other members. Genes: argR (GCL57_03710, A0A833JFR1)
